Organism: Allobosea lupini. Proteins placed by automatic annotation (unreviewed entries).

Sub-pathway: 2-hydroxy-3-oxobutyl phosphate from D-ribulose 5-phosphate
Step 1 of 1: 3,4-dihydroxy-2-butanone-4-phosphate synthase (EC 4.1.99.12). Genes: ribB (SAMN04515666_106221, A0A1H7UDF8)
  D-ribulose 5-phosphate = (2S)-2-hydroxy-3-oxobutyl phosphate + formate + H(+) [RHEA:18457]

Sub-pathway: 5-amino-6-(D-ribitylamino)uracil from GTP
Step 1 of 4: GTP cyclohydrolase II (EC 3.5.4.25). Genes: SAMN04515666_107234 (A0A1H7VS50)
  GTP + 4 H2O = 2,5-diamino-6-hydroxy-4-(5-phosphoribosylamino)-pyrimidine + formate + 2 phosphate + 3 H(+) [RHEA:23704]
Step 2 of 4: diaminohydroxyphosphoribosylaminopyrimidine deaminase (EC 3.5.4.26); 5-amino-6-(5-phosphoribosylamino)uracil reductase (EC 1.1.1.193). Genes: SAMN04515666_101900 (A0A1H7IB17)
  2,5-diamino-6-hydroxy-4-(5-phosphoribosylamino)-pyrimidine + H2O + H(+) = 5-amino-6-(5-phospho-D-ribosylamino)uracil + NH4(+) [RHEA:21868]
  5-amino-6-(5-phospho-D-ribitylamino)uracil + NADP(+) = 5-amino-6-(5-phospho-D-ribosylamino)uracil + NADPH + H(+) [RHEA:17845]

Sub-pathway: riboflavin from 2-hydroxy-3-oxobutyl phosphate and 5-amino-6-(D-ribitylamino)uracil
Step 1 of 2: 6,7-dimethyl-8-ribityllumazine synthase (EC 2.5.1.78). Genes: ribH (SAMN04515666_101898, A0A1H7I8H2), ribH (SAMN04515666_105185, A0A1H7SRP0)
  (2S)-2-hydroxy-3-oxobutyl phosphate + 5-amino-6-(D-ribitylamino)uracil = 6,7-dimethyl-8-(1-D-ribityl)lumazine + phosphate + 2 H2O + H(+) [RHEA:26152]

Not placed at a step:
Other members. Genes: SAMN04515666_102593 (A0A1H7LPV6)

Pathway: riboflavin biosynthesis (cofactor biosynthesis) in Allobosea lupini.
